Thiamine diphosphate biosynthesis in Ruegeria conchae

Class: Cofactor biosynthesis. Proteins placed by automatic annotation (unreviewed entries).

Sub-pathway: thiamine phosphate from 4-amino-2-methyl-5-diphosphomethylpyrimidine and 4-methyl-5-(2-phosphoethyl)-thiazole
Step 1 of 1: thiamine phosphate synthase (EC 2.5.1.3). Genes: CLV75_1719 (A0A497ZHE8)
  2-(2-carboxy-4-methylthiazol-5-yl)ethyl phosphate + 4-amino-2-methyl-5-(diphosphooxymethyl)pyrimidine + 2 H(+) = thiamine phosphate + CO2 + diphosphate [RHEA:47848]
  2-[(2R,5Z)-2-carboxy-4-methylthiazol-5(2H)-ylidene]ethyl phosphate + 4-amino-2-methyl-5-(diphosphooxymethyl)pyrimidine + 2 H(+) = thiamine phosphate + CO2 + diphosphate [RHEA:47844]
  4-methyl-5-(2-phosphooxyethyl)-thiazole + 4-amino-2-methyl-5-(diphosphooxymethyl)pyrimidine + H(+) = thiamine phosphate + diphosphate [RHEA:22328]

Not placed at a step:
Member: phosphomethylpyrimidine synthase (EC 4.1.99.17). Genes: thiC (CLV75_1723, A0A497ZMZ5)
  5-amino-1-(5-phospho-beta-D-ribosyl)imidazole + S-adenosyl-L-methionine = 4-amino-2-methyl-5-(phosphooxymethyl)pyrimidine + CO + 5'-deoxyadenosine + formate + L-methionine + 3 H(+) [RHEA:24840]
Member: thiazole synthase (EC 2.8.1.10). Genes: thiG (CLV75_1720, A0A497ZK40)
  [ThiS sulfur-carrier protein]-C-terminal-Gly-aminoethanethioate + 2-iminoacetate + 1-deoxy-D-xylulose 5-phosphate = [ThiS sulfur-carrier protein]-C-terminal Gly-Gly + 2-[(2R,5Z)-2-carboxy-4-methylthiazol-5(2H)-ylidene]ethyl phosphate + 2 H2O + H(+) [RHEA:26297]
Other members. Genes: CLV75_1717 (A0A497ZH75)
